Glutathione metabolism - Commensalibacter melissae ESL0284
KEGG pathway comm00480
Organism: Commensalibacter melissae ESL0284 (Prokaryotes > Bacteria > Alphaproteobacteria > Commensalibacter)
Genes are placed on KEGG's reference pathway by orthology. The organism may not use every step.
Class: Metabolism > Metabolism of other amino acids

Glutathione biosynthesis, glutamate => glutathione (module M00118, complete in this genome)
1. L-Glutamate => gamma-L-Glutamyl-L-cysteine. ATP + L-Glutamate + L-Cysteine <=> ADP + Orthophosphate + gamma-L-Glutamyl-L-cysteine (R00894, EC 6.3.2.2). Catalysed by glutamate---cysteine ligase: GN303_00180.
2. gamma-L-Glutamyl-L-cysteine => Glutathione. ATP + gamma-L-Glutamyl-L-cysteine + Glycine <=> ADP + Orthophosphate + Glutathione (R00497, EC 6.3.2.3). Catalysed by glutathione synthase: gshB (GN303_05760).

Further reactions
- NADPH + Glutathione disulfide => NADP+ + Glutathione. 2 Glutathione + NADP+ <=> Glutathione disulfide + NADPH + H+ (R00115, EC 1.8.1.7). Catalysed by glutathione reductase (NADPH): gorA (GN303_05905).
- Glutathione => Glutathione disulfide. Hydrogen peroxide + 2 Glutathione <=> Glutathione disulfide + 2 H2O (R00274, EC 1.11.1.9). Catalysed by glutathione peroxidase: GN303_05690.
- Glutathione => Cys-Gly + L-Glutamate. Glutathione + H2O <=> Cys-Gly + L-Glutamate (R00494, EC 3.4.19.13). Catalysed by gamma-glutamyltranspeptidase / glutathione hydrolase: ggt (GN303_02880), GN303_07310.
- Cys-Gly => Glycine + L-Cysteine. Cys-Gly + H2O <=> L-Cysteine + Glycine (R00899, EC 3.4.11.1). Catalysed by leucyl aminopeptidase: GN303_06475.
- Glutathione + L-Amino acid => (5-L-Glutamyl)-L-amino acid + Cys-Gly. Glutathione + L-Amino acid <=> Cys-Gly + (5-L-Glutamyl)-L-amino acid (R01262, EC 2.3.2.2). Catalysed by gamma-glutamyltranspeptidase / glutathione hydrolase: ggt, GN303_07310.
- RX + Glutathione => R-S-Glutathione. RX + Glutathione <=> Halide + R-S-Glutathione (R03522, EC 2.5.1.18). Catalysed by glutathione S-transferase: GN303_00385, GN303_06345.
- R-S-Glutathione => R-S-Cysteinylglycine + L-Glutamate. R-S-Glutathione + H2O <=> R-S-Cysteinylglycine + L-Glutamate (R03916, EC 2.3.2.2). Catalysed by gamma-glutamyltranspeptidase / glutathione hydrolase: ggt, GN303_07310.
- R-S-Cysteinylglycine => S-Substituted L-cysteine + Glycine. R-S-Cysteinylglycine + H2O <=> S-Substituted L-cysteine + Glycine (R04951, EC 3.4.11.1). Catalysed by leucyl aminopeptidase: GN303_06475.
- NADP+ => NADPH. 6-Phospho-D-gluconate + NADP+ <=> D-Ribulose 5-phosphate + CO2 + NADPH + H+ (R01528, EC 1.1.1.44). Catalysed by 6-phosphogluconate dehydrogenase: gnd (GN303_00505).
- NADP+ => NADPH. beta-D-Glucose 6-phosphate + NADP+ <=> D-Glucono-1,5-lactone 6-phosphate + NADPH + H+ (R02736, EC 1.1.1.363, 1.1.1.49). Catalysed by glucose-6-phosphate 1-dehydrogenase: zwf (GN303_07095).
- Putrescine => Spermidine. S-Adenosylmethioninamine + Putrescine <=> 5'-Methylthioadenosine + Spermidine (R01920, EC 2.5.1.16). Catalysed by spermidine synthase: speE (GN303_07540).
- Cadaverine => Aminopropylcadaverine. S-Adenosylmethioninamine + Cadaverine <=> 5'-Methylthioadenosine + Aminopropylcadaverine (R08359, EC 2.5.1.16). Catalysed by spermidine synthase: speE.

Compounds on the reference map, across all species
NADPH; NADP+; Acetyl-CoA; L-Glutamate; Glycine; Glutathione; Ascorbate; L-Ornithine; L-Cysteine; Glutathione disulfide; Putrescine; L-Amino acid; Spermidine; gamma-L-Glutamyl-L-cysteine; Spermine; RX; Cys-Gly; Cadaverine; 5-Oxoproline; Trypanothione; R-S-Glutathione; Trypanothione disulfide; Bis-gamma-glutamylcystine; (5-L-Glutamyl)-L-amino acid; Dehydroascorbate; S-Substituted L-cysteine; S-Substituted N-acetyl-L-cysteine; R-S-Cysteinylglycine; Glutathionylspermidine; Glutathionylspermine; Bis(glutathionyl)spermine; Bis(glutathionyl)spermine disulfide; Aminopropylcadaverine; Glutathionylaminopropylcadaverine; Homotrypanothione; Homotrypanothione disulfide; Tryparedoxin; Tryparedoxin disulfide

Modules complete in this genome
- Glutathione biosynthesis, glutamate => glutathione (M00118)

Related pathways
- Arginine biosynthesis; Alanine, aspartate and glutamate metabolism; Cysteine and methionine metabolism; Taurine and hypotaurine metabolism; Cyanoamino acid metabolism
